RNA biosynthesis > DNA-dependent RNA polymerase (Pol) complexes > Pol IV catalytic components
Zea mays, MapMan bin assignment (PLAZA 5.0)

Identifier: 15.1.4
Parent bin: RNA biosynthesis > DNA-dependent RNA polymerase (Pol) complexes
Child terms with annotated genes: RNA biosynthesis > DNA-dependent RNA polymerase (Pol) complexes > Pol IV catalytic components > subunit 2 (2)

RNA biosynthesis > DNA-dependent RNA polymerase (Pol) complexes > Pol IV catalytic components > subunit 2 (2):
LOC100037782, Zm00001eb431870
